Organism: Granulicella pectinivorans. Proteins placed by automatic annotation (unreviewed entries).

Other members. Genes: SAMN05421771_4283 (A0A1I6N1C1)

Pathway: 1,4-dihydroxy-2-naphthoate biosynthesis (quinol/quinone metabolism) in Granulicella pectinivorans.
